GDP-mannose biosynthesis

Organism: Musa acuminata
Source: BananaCyc enzyme list, placed on PMN pathways by enzyme name (computationally predicted pathway/genome database)

Identifier: PWY-5659
Pathway class: GDP-sugar Biosynthesis
Linked pathways: GDP-α-D-mannose -> GDP-L-fucose biosynthesis I (from GDP-D-mannose)
Evidence in the reference record: experimental

Summary (from the reference record of this pathway):
General Information: Most of the carbon fixed by higher plants is used in the the synthesis of the cell wall. In addition, smaller amounts are also incorporated into a variety of glycosylated molecules, such as glycoproteins, proteoglycans and glycolipids. The enzymes involved in the synthesis of these molecules are known as glycosyltransferases, which utilize nucleoside 5'-diphospho-sugars (also known as or NTP-sugars, sugar nucleotides or nucleotide sugars) as donor substrates. Two of the major points of synthesis of NTP-sugars are the synthesis of UDP-D-glucose and GDP-α-D-mannose, from which most other NTP-sugars are derived. GDP-α-D-mannose is synthesized from α-D-mannose 1-phosphate and GTP by a GDP-mannose pyrophosphorylase. GDP-mannose is a precursor for a number of other GDP-sugars including GDP-L-fucose and GDP-β-L-galactose, the latter being involved in ascorbic acid (vitamin C) biosynthesis (see L-ascorbate biosynthesis I (L-galactose pathway)). Furthermore, GDP-mannose is important for the addition of mannose residues to cell wall molecules [PMID 11226227], as well as a precursor of GDP-fucose (see GDP-L-fucose biosynthesis I (from GDP-D-mannose)), which is used to add fucose residues [PMID 10373113, 11226227].

Steps:
1. α-D-glucose 6-phosphate <=> β-D-fructofuranose 6-phosphate (EC 5.3.1.9; PGLUCISOM-RXN)
   enzyme: glucose-6-phosphate isomerase, encoded by MA10_G24940, MA10_G28640, MA07_G08070, MA09_G14520
2. β-D-fructofuranose 6-phosphate <=> D-mannopyranose 6-phosphate (EC 5.3.1.8; MANNPISOM-RXN)
   enzyme: mannose-6-phosphate isomerase, encoded by MA11_G11930, MA01_G14380
3. D-mannopyranose 6-phosphate => α-D-mannose 1-phosphate (EC 5.4.2.8; PHOSMANMUT-RXN)
   enzyme: phosphomannomutase, encoded by MA10_G11490, MA11_G00560, MA03_G28350, MA09_G24170
4. H+ + α-D-mannose 1-phosphate + GTP => GDP-α-D-mannose + diphosphate (EC 2.7.7.13; 2.7.7.13-RXN)
   enzyme: mannose-1-phosphate guanylyltransferase, encoded by MA10_G18160, MA06_G35930, MA03_G31450, MA07_G27920, MA08_G02320, MA02_G18300, MA02_G21000

Genes (17): MA10_G24940, MA10_G28640, MA07_G08070, MA09_G14520, MA11_G11930, MA01_G14380, MA10_G11490, MA11_G00560, MA03_G28350, MA09_G24170, MA10_G18160, MA06_G35930, MA03_G31450, MA07_G27920, MA08_G02320, MA02_G18300, MA02_G21000
